Proline biosynthesis in Salmonella enterica sub enterica serovar Typhimurium LT2

Genome GCF_000006945.2 (Gammaproteobacteria); 3 of 4 orthologous groups present.

- ProB, Glutamate 5-kinase (COG0263; EC 2.7.2.11): STM0321 (NP_459318.1, 367 aa)
  L-glutamate + ATP = L-glutamyl 5-phosphate + ADP
- ProA, Gamma-glutamyl phosphate reductase (COG0014; EC 1.2.1.41): STM0322 (NP_459319.1, 416 aa)
  L-glutamate 5-semialdehyde + phosphate + NADP(+) = L-glutamyl 5-phosphate + NADPH + H(+)
- ProC, Pyrroline-5-carboxylate reductase (COG0345; EC 1.5.1.2): STM0386 (NP_459381.1, 269 aa)
  (1) L-proline + NAD(+) = (S)-1-pyrroline-5-carboxylate + NADH + 2 H(+). (2) L-proline + NADP(+) = (S)-1-pyrroline-5-carboxylate + NADPH + 2 H(+)
Not found in this genome: OCDMu (COG2423)
